mercaptolactate-cysteine disulfiduria pathway
Pan paniscus, Rat Genome Database Pathway Ontology annotations

An autosomal condition resulting from alterations in cysteine metabolism due to defects in the enzyme mercaptopyruvate sulfurtransferase.

Identifier: PW:0002568
Synonyms: mixed disulfiduria pathway
Parent terms: is a inborn error of amino acid metabolism pathway
Evidence codes: ISO sequence orthology

Genes annotated directly: ISO from SMPDB (9):
MPST CTNS GCLM CDO1 GCLC CARS1 CTH GOT1 LDHAL6A
